Sphingolipid metabolism in Meleagris gallopavo
Subsystem of Path2Models BMID000000140345, a genome-scale metabolic model of Meleagris gallopavo. It holds 31 reactions and 37 genes.
The model assigns no subsystems; reactions are grouped by the KEGG pathway of their KEGG reaction, so a group may be only a fragment of its pathway. Arrows are two-way because the pipeline did not curate directions.

1. N-acylsphingosine amidohydrolase, EC 3.5.1.23
   H2O + N-acyl-sphinganine ⇌ sphinganine + fatty acid anion  (intracellular)
   Genes: ACER3 or LOC100540641 or ASAH1

2. Phytoceramide amidohydrolase, EC 3.5.1.23
   H2O + N-acyl-4-hydroxysphinganine ⇌ fatty acid anion + 4-hydroxysphinganine  (intracellular)
   Genes: LOC100540641 or ASAH1

3. N-Acylsphingosine amidohydrolase, EC 3.5.1.23
   N-acylsphingosine + H2O ⇌ sphingosine(1+) + fatty acid anion  (intracellular)
   Genes: ACER2 or LOC100540641 or ACER1 or ASAH1

4. acyl-CoA:sphingosine N-acyltransferase, EC 2.3.1.24
   H(+) + N-acylsphingosine + CoA ⇌ sphingosine(1+) + acyl-CoA  (intracellular)
   Genes: CERS4 or CERS6 or CERS1 or LOC100550977

5. acyl-CoA:sphingosine N-acyltransferase, EC 2.3.1.24
   H(+) + CoA + N-acyl-sphinganine ⇌ sphinganine + acyl-CoA  (intracellular)
   Genes: CERS4 or CERS6 or CERS1 or LOC100550977

6. acyl-CoA: phytosphingosine N-acyltransferase, EC 2.3.1.24
   CoA + N-acyl-4-hydroxysphinganine ⇌ acyl-CoA + 4-hydroxysphinganine  (intracellular)
   Genes: LOC100540641 or ASAH1

7. 3-sn-phosphatidate phosphohydrolase, EC 3.1.3.-, 3.1.3.4
   H2O + (2S,3R)-2-azaniumyl-3-hydroxyoctadecyl phosphate ⇌ sphinganine + phosphate  (intracellular)
   Genes: SGPP1 or SGPP2 or PLPP3 or PLPP2

8. Sphinganine:NADP+ 3-oxidoreductase, EC 1.1.1.102
   H(+) + 3-dehydro-D-sphinganine + NADPH ⇌ sphinganine + NADP(+)  (intracellular)
   Genes: KDSR

9. ATP:sphinganine 1-phosphotransferase, EC 2.7.1.91
   H(+) + (2S,3R)-2-azaniumyl-3-hydroxyoctadecyl phosphate + ADP ⇌ ATP + sphinganine  (intracellular)
   Genes: SPHK1

10. 3-sn-phosphatidate phosphohydrolase, EC 3.1.3.-, 3.1.3.4
   H2O + sphingosine 1-phosphate ⇌ sphingosine(1+) + phosphate  (intracellular)
   Genes: PLPP3 or PLPP2

11. ATP:sphingosine 1-phosphotransferase, EC 2.7.1.91
   H(+) + sphingosine 1-phosphate + ADP ⇌ sphingosine(1+) + ATP  (intracellular)
   Genes: SPHK1

12. R06519, EC 1.14.-.-
   AH2 + dioxygen + N-acyl-sphinganine ⇌ N-acylsphingosine + 2 H2O + an oxidized electron acceptor  (intracellular)
   Genes: DEGS1 or DEGS2

13. Sphingomyelin cholinephosphohydrolase, EC 3.1.4.12, 3.1.4.3
   H2O + N-acyl-sphingosylphosphocholine ⇌ H(+) + N-acylsphingosine + choline phosphate  (intracellular)
   Genes: SMPD4 or SMPD3 or SGMS1 or SGMS2

14. ATP:ceramide 1-phosphotransferase, EC 2.7.1.138
   H(+) + ADP + ceramide phosphate ⇌ N-acylsphingosine + ATP  (intracellular)
   Genes: CERK

15. 3-sn-phosphatidate phosphohydrolase, EC 3.1.3.-, 3.1.3.4
   H2O + ceramide phosphate ⇌ N-acylsphingosine + phosphate  (intracellular)
   Genes: PLPP3 or PLPP2

16. UDP-galactose:N-acylsphingosine D-galactosyltransferase, EC 2.4.1.47
   H(+) + UDP + D-galactosyl-N-acylsphingosine ⇌ N-acylsphingosine + UDP-alpha-D-galactose  (intracellular)
   Genes: LOC100539821 or UGT8 or GALC

17. UDP-glucose:N-acylsphingosine D-glucosyltransferase, EC 2.4.1.80
   H(+) + UDP + beta-D-glucosyl-(1<->1)-ceramide ⇌ N-acylsphingosine + UDP-D-glucose(2-)  (intracellular)
   Genes: UGCG

18. D-galactosyl-N-acylsphingosine galactohydrolase, EC 3.2.1.46, 3.2.1.62
   H2O + D-galactosyl-N-acylsphingosine ⇌ N-acylsphingosine + D-galactopyranose  (intracellular)
   Genes: GALC or LOC100539821 or UGT8

19. ceramide:phosphatidylcholine cholinephosphotransferase, EC 2.7.8.27, 2.7.8.3
   N-acylsphingosine + a 1,2-diacyl-sn-glycero-3-phosphocholine ⇌ N-acyl-sphingosylphosphocholine + 1,2-diacyl-sn-glycerol  (intracellular)
   Genes: SGMS1 or SGMS2 or SMPD4 or SMPD3

20. CDP-choline:N-acylsphingosine cholinephosphotransferase, EC 2.7.8.3
   H(+) + CMP + N-acyl-sphingosylphosphocholine ⇌ N-acylsphingosine + CDP-choline(1-)  (intracellular)
   Genes: SMPD4 or SGMS1 or SGMS2 or SMPD3

21. D-Glucosyl-N-acylsphingosine glucohydrolase, EC 3.2.1.45, 3.2.1.62
   H2O + beta-D-glucosyl-(1<->1)-ceramide ⇌ N-acylsphingosine + D-glucopyranose  (intracellular)
   Genes: UGCG

22. Digalactosylceramide galactohydrolase, EC 3.2.1.22
   H2O + lactosyl-N-acylsphingosine ⇌ D-galactosyl-N-acylsphingosine + D-galactopyranose  (intracellular)
   Genes: GLA

23. 3'-Phosphoadenylylsulfate:galactosylceramide 3'-sulfotransferase, EC 2.8.2.11
   galactosylceramide sulfate + adenosine 3',5'-bisphosphate ⇌ 3'-phosphoadenosine-5'-phosphosulfate + D-galactosyl-N-acylsphingosine  (intracellular)
   Genes: GAL3ST1

24. Acylneuraminyl hydrolase, EC 3.2.1.18
   H2O + GM4 ⇌ H(+) + N-acetylneuraminate + D-galactosyl-N-acylsphingosine  (intracellular)
   Genes: NEU4 or NEU2

25. Sulfatide sulfohydrolase, EC 3.1.6.1, 3.1.6.8
   2 H(+) + D-galactosyl-N-acylsphingosine + sulfate ⇌ galactosylceramide sulfate + H2O  (intracellular)
   Genes: LOC100539178

26. 3'-Phosphoadenylylsulfate:digalactosylceramide 3'-sulfotransferase, EC 2.8.2.11
   lactosyl-N-acylsphingosine + 3'-phosphoadenosine-5'-phosphosulfate ⇌ adenosine 3',5'-bisphosphate + Digalactosylceramidesulfate  (intracellular)
   Genes: GAL3ST1

27. R06099, EC 3.2.1.23
   H2O + lactosyl-N-acylsphingosine ⇌ beta-D-glucosyl-(1<->1)-ceramide + D-galactopyranose  (intracellular)
   Genes: GLB1 or B4GALT6

28. UDP-galactose:beta-D-glucosyl-(1<->1)-ceramide beta-1,4-galactosyltransferase, EC 2.4.1.274, 2.4.1.275
   H(+) + UDP + lactosyl-N-acylsphingosine ⇌ beta-D-glucosyl-(1<->1)-ceramide + UDP-alpha-D-galactose  (intracellular)
   Genes: B4GALT6 or GLB1

29. Palmitoyl-CoA:L-serine C-palmitoyltransferase (decarboxylating), EC 2.3.1.50
   H(+) + L-serine + palmitoyl-CoA ⇌ CoA + CO(2) + 3-dehydro-D-sphinganine  (intracellular)
   Genes: SPTLC2 or SPTLC3 or SPTLC1

30. Sphinganine-1-phosphate pamlmitaldehyde-lyase, EC 4.1.2.27
   (2S,3R)-2-azaniumyl-3-hydroxyoctadecyl phosphate ⇌ phosphoethanolamine + hexadecanal  (intracellular)
   Genes: SGPL1

31. sphingosine-1-phosphate palmitaldehyde-lyase (phosphoethanolamine-forming), EC 4.1.2.-, 4.1.2.27
   trans-hexadec-2-enal + phosphoethanolamine ⇌ sphingosine 1-phosphate  (intracellular)
   Genes: SGPL1

Genes: ACER3, LOC100540641, ASAH1, SGPP1, SGPP2, PLPP3, PLPP2, CERS4, CERS6, CERS1, LOC100550977, DEGS1, DEGS2, SMPD4, SMPD3, SGMS1, SGMS2, CERK, SPTLC2, SPTLC3, SPTLC1, KDSR, GAL3ST1, GLA, NEU4, NEU2, LOC100539821, UGT8, GALC, GLB1, B4GALT6, UGCG, ACER2, ACER1, SPHK1, SGPL1, LOC100539178